Organism: Rossellomorea aquimaris. Proteins placed by automatic annotation (unreviewed entries).

Sub-pathway: protein N(6)-(lipoyl)lysine from lipoate
Step 1 of 2: lipoate--protein ligase (EC 6.3.1.20). Genes: BHE18_14130 (A0A1J6W6I0)
  L-lysyl-[lipoyl-carrier protein] + (R)-lipoate + ATP = N(6)-[(R)-lipoyl]-L-lysyl-[lipoyl-carrier protein] + AMP + diphosphate + H(+) [RHEA:49288]

Pathway: protein lipoylation via exogenous pathway (protein modification) in Rossellomorea aquimaris.
